Acarbose and validamycin biosynthesis - Mucispirillum schaedleri
KEGG pathway msch00525
Organism: Mucispirillum schaedleri (Prokaryotes > Bacteria > Deferribacterota > Mucispirillum)
The steps and any description are KEGG's general ones. This genome's genes are matched to them by orthology.
Class: Metabolism > Biosynthesis of other secondary metabolites

Reactions
* D-Glucose 1-phosphate => dTDP-glucose. dTTP + D-Glucose 1-phosphate <=> Diphosphate + dTDP-glucose (R02328, EC 2.7.7.24). Catalysed by glucose-1-phosphate thymidylyltransferase: rmlA (N508_001097).
* dTDP-glucose => dTDP-4-oxo-6-deoxy-D-glucose. dTDP-glucose <=> dTDP-4-oxo-6-deoxy-D-glucose + H2O (R06513, EC 4.2.1.46). Catalysed by dTDP-glucose 4,6-dehydratase: rffG (N508_001095).
